Pentose phosphate pathway in Pseudarthrobacter chlorophenolicus A6

Class: Carbohydrate degradation. Proteins placed by automatic annotation (unreviewed entries).

Sub-pathway: D-ribulose 5-phosphate from D-glucose 6-phosphate (oxidative stage)
Step 1 of 3: glucose-6-phosphate dehydrogenase (NADP(+)) (EC 1.1.1.49); glucose-6-phosphate dehydrogenase [NAD(P)(+)] (EC 1.1.1.363). Genes: zwf (Achl_1835, B8H7N1), zwf (Achl_2230, B8HAA3)
  D-glucose 6-phosphate + NADP(+) = 6-phospho-D-glucono-1,5-lactone + NADPH + H(+) [RHEA:15841]
Step 2 of 3: 6-phosphogluconolactonase (EC 3.1.1.31). Genes: pgl (Achl_1833, B8H7M9)
  6-phospho-D-glucono-1,5-lactone + H2O = 6-phospho-D-gluconate + H(+) [RHEA:12556]
Step 3 of 3: phosphogluconate dehydrogenase (NADP(+)-dependent, decarboxylating) (EC 1.1.1.44). Genes: Achl_2197 (B8HA73)
  6-phospho-D-gluconate + NADP(+) = D-ribulose 5-phosphate + CO2 + NADPH [RHEA:10116]
